Organism: Halalkaliarchaeum desulfuricum. Proteins placed by automatic annotation (unreviewed entries).

Member: tRNA-guanine(15) transglycosylase (EC 2.4.2.48). Genes: tgtA (AArcSl_0263, A0A343TFP6)
  guanosine(15) in tRNA + 7-cyano-7-carbaguanine = 7-cyano-7-carbaguanosine(15) in tRNA + guanine [RHEA:43164]
Other members. Genes: tgtA2 (AArcSl_0264, A0A343TFP7)

Pathway: archaeosine-tRNA biosynthesis (trna modification) in Halalkaliarchaeum desulfuricum.
